Organism: Hymenobacter swuensis DY53. Proteins placed by automatic annotation (unreviewed entries).

Sub-pathway: L-lysine from L-alpha-aminoadipate (fungal route)
Step 3 of 3: saccharopine dehydrogenase (NAD(+), L-lysine-forming) (EC 1.5.1.7). Genes: Hsw_3903 (W8F3I0)
  L-saccharopine + NAD(+) + H2O = L-lysine + 2-oxoglutarate + NADH + H(+) [RHEA:12440]

Pathway: L-lysine biosynthesis via AAA pathway (amino-acid biosynthesis) in Hymenobacter swuensis DY53.
